EMBL GEMs Aureimonas altamirensis DSM 21988: Folate biosynthesis
Organism: Aureimonas altamirensis DSM 21988
3 reactions and 3 genes.
The model file names no subsystems; reactions are grouped by the subsystem or pathway that their identifiers have in BiGG, VMH, KEGG or MetaCyc, so a group may be only a fragment of its pathway.

1. Dihydroneopterin aldolase
   Dihydroneopterin -> Glycolaldehyde + 2 Amino 4 hydroxy 6 hydroxymethyl 7 8 dihydropteridine  (cytosol)
   Genes: WP_060606945.1

2. Dihydropteroate synthase
   4-Aminobenzoate + 2 Amino 4 hydroxy 6 hydroxymethyl 7 8 dihydropteridine -> Dihydropteroate + H2O  (cytosol)
   Genes: WP_060606943.1

3. PABB, EC 2.6.1.85
   Chorismate + Ammonium -> 4-amino-4-deoxychorismate + H2O  (cytosol)
   Genes: WP_060608508.1

Genes: WP_060606945.1, WP_060606943.1, WP_060608508.1